Organism: Monosiga brevicollis. Proteins placed by automatic annotation (unreviewed entries).

Sub-pathway: (R)-pantoate from 3-methyl-2-oxobutanoate
Step 1 of 2: 3-methyl-2-oxobutanoate hydroxymethyltransferase (EC 2.1.2.11). Genes: MONBRDRAFT_1298 (A9UP51)
  (6R)-5,10-methylene-5,6,7,8-tetrahydrofolate + 3-methyl-2-oxobutanoate + H2O = 2-dehydropantoate + (6S)-5,6,7,8-tetrahydrofolate [RHEA:11824]

Sub-pathway: (R)-pantothenate from (R)-pantoate and beta-alanine
Step 1 of 1: pantoate--beta-alanine ligase (AMP-forming) (EC 6.3.2.1). Genes: MONBRDRAFT_13974 (A9UP50)
  (R)-pantoate + beta-alanine + ATP = (R)-pantothenate + AMP + diphosphate + H(+) [RHEA:10912]

Pathway: (R)-pantothenate biosynthesis (cofactor biosynthesis) in Monosiga brevicollis.
